External stimuli response > pathogen
Zoysia japonica ssp. nagirizaki, MapMan bin assignment (PLAZA 5.0)

Identifier: 26.9
Parent bin: External stimuli response
Child terms with annotated genes: External stimuli response > pathogen > pattern-triggered immunity (PTI) network (14); External stimuli response > pathogen > effector-triggered immunity (ETI) network (11); External stimuli response > pathogen > defense mechanisms (55)

External stimuli response > pathogen > pattern-triggered immunity (PTI) network (14):
Zjn_sc00279.1.g00060.1.am.mk, Zjn_sc00041.1.g02470.1.am.mk, Zjn_sc00183.1.g00020.1.am.mk, Zjn_sc00044.1.g00940.1.am.mk, Zjn_sc00279.1.g00050.1.am.mk, Zjn_sc00279.1.g00040.1.am.mk, Zjn_sc00112.1.g00190.1.sm.mkhc, Zjn_sc01350.1.g00010.1.sm.mk, Zjn_sc00058.1.g00990.1.cf.mkhc, Zjn_sc00002.1.g06360.1.cf.mkhc, Zjn_sc00177.1.g00040.1.sm.mk, Zjn_sc00112.1.g00160.1.sm.mkhc, Zjn_sc00002.1.g15420.1.sm.mkhc, Zjn_sc00020.1.g00320.1.sm.mkhc

External stimuli response > pathogen > effector-triggered immunity (ETI) network (11):
Zjn_sc00023.1.g06070.1.am.mkhc, Zjn_sc00038.1.g03240.1.am.mkhc, Zjn_sc00021.1.g02630.1.cf.mkhc, Zjn_sc00031.1.g03000.1.sm.mkhc, Zjn_sc00013.1.g09990.1.am.mkhc, Zjn_sc00020.1.g01720.1.sm.mkhc, Zjn_sc00018.1.g06560.1.cf.mkhc, Zjn_sc00014.1.g09960.1.sm.mkhc, Zjn_sc00088.1.g02490.1.am.mkhc, Zjn_sc00023.1.g06090.1.sm.mkhc, Zjn_sc00015.1.g06340.1.am.mk

External stimuli response > pathogen > defense mechanisms (55):
Zjn_sc00001.1.g00460.1.am.mkhc, Zjn_sc00001.1.g06360.1.sm.mk, Zjn_sc00002.1.g03440.1.am.mk, Zjn_sc00002.1.g04420.1.am.mk, Zjn_sc00002.1.g12520.1.am.mk, Zjn_sc00002.1.g15730.1.sm.mkhc, Zjn_sc00003.1.g03160.1.sm.mk, Zjn_sc00003.1.g10510.1.am.mk, Zjn_sc00003.1.g13600.1.sm.mk, Zjn_sc00004.1.g04790.1.sm.mk, Zjn_sc00005.1.g06620.1.sm.mkhc, Zjn_sc00007.1.g03170.1.sm.mk, Zjn_sc00007.1.g03200.1.sm.mk, Zjn_sc00007.1.g03210.1.am.mk, Zjn_sc00007.1.g11740.1.am.mk, Zjn_sc00009.1.g07950.1.sm.mk, Zjn_sc00009.1.g09030.1.sm.mk, Zjn_sc00011.1.g03760.1.am.mk, Zjn_sc00012.1.g07050.1.sm.mk, Zjn_sc00013.1.g08880.1.am.mkhc, Zjn_sc00016.1.g00150.1.sm.mkhc, Zjn_sc00016.1.g06590.1.sm.mk, Zjn_sc00016.1.g06610.1.sm.mk, Zjn_sc00016.1.g06640.1.am.mk, Zjn_sc00017.1.g02980.1.am.mkhc,
Zjn_sc00018.1.g01330.1.sm.mkhc, Zjn_sc00020.1.g00780.1.sm.mkhc, Zjn_sc00022.1.g02560.1.am.mkhc, Zjn_sc00022.1.g08130.1.am.mk, Zjn_sc00027.1.g06180.1.am.mk, Zjn_sc00038.1.g01990.1.am.mkhc, Zjn_sc00040.1.g02870.1.am.mkhc, Zjn_sc00040.1.g02900.1.am.mk, Zjn_sc00040.1.g03940.1.am.mkhc, Zjn_sc00042.1.g01290.1.am.mk, Zjn_sc00043.1.g03070.1.am.mkhc, Zjn_sc00045.1.g02800.1.sm.mkhc, Zjn_sc00045.1.g03130.1.am.mk, Zjn_sc00045.1.g03140.1.sm.mk, Zjn_sc00047.1.g00180.1.sm.mk, Zjn_sc00056.1.g02600.1.sm.mk, Zjn_sc00066.1.g03010.1.am.mk, Zjn_sc00081.1.g00160.1.am.mk, Zjn_sc00092.1.g00320.1.am.mk, Zjn_sc00096.1.g00430.1.sm.mkhc, Zjn_sc00102.1.g01320.1.sm.mk, Zjn_sc00115.1.g00770.1.am.mk, Zjn_sc00125.1.g00500.1.sm.mk, Zjn_sc00128.1.g00030.1.sm.mkhc, Zjn_sc00128.1.g00270.1.sm.mkhc,
Zjn_sc00128.1.g00300.1.am.mkhc, Zjn_sc00128.1.g00310.1.sm.mk, Zjn_sc00142.1.g00660.1.am.mk, Zjn_sc00168.1.g00120.1.sm.mk, Zjn_sc03207.1.g00010.1.sm.mk
